Organism: Homo sapiens
Category: Metabolite Pathway / Metabolic

## Reactions among these elements
1. Malonyl-CoA => Acetyl-CoA + Carbon dioxide; enzyme: Malonyl-CoA decarboxylase, mitochondrial (MLYCD)
2. Acetyl-CoA + L-Carnitine <=> L-Acetylcarnitine + Coenzyme A; enzyme: Carnitine O-acetyltransferase (CRAT)
3. L-Acetylcarnitine + L-Carnitine => Acetyl-CoA + Coenzyme A; enzyme: Carnitine O-acetyltransferase (CRAT)
4. Acetyl-CoA => Malonyl-CoA; enzyme: Acetyl-CoA carboxylase 1 (ACACA)

## Proteins
Carnitine O-palmitoyltransferase 1, liver isoform (CPT1A, P50416); Long-chain fatty acid transport protein 1 (SLC27A1, Q6PCB7); Mitochondrial carnitine/acylcarnitine carrier protein (SLC25A20, O43772); Long-chain-fatty-acid--CoA ligase 1 (ACSL1, P33121); Acetyl-CoA carboxylase 1 (ACACA, Q13085); Malonyl-CoA decarboxylase, mitochondrial (MLYCD, O95822); Carnitine O-palmitoyltransferase 2, mitochondrial (CPT2, P23786); Carnitine O-acetyltransferase (CRAT, P43155); Transporter

## Genes in the diagram
SLC22A5

## Compounds and other labels in the diagram
Acetyl-CoA; Adenosine monophosphate; Adenosine triphosphate; Biotin; Carbon dioxide; Coenzyme A; Fatty Acids; L-Acetylcarnitine; L-Carnitine; Magnesium; Malonyl-CoA; Manganese; Pyrophosphate

## Description
(7Z,9E)-Dodeca-7,9-dienoylcarnitine is an acylcarnitine. The general role of acylcarnitines is to transport acyl-groups, organic acids and fatty acids, from the cytoplasm into the mitochondria so that they can be broken down to produce energy. As part of this process, (7Z,9E)-dodeca-7,9-dienoic acid is first transported into the cell via the long-chain fatty acid transport protein 1 (FATP1). Once inside the cell it undergoes a reaction to form an acyl-CoA derivative called (7Z,9E)-dodeca-7,9-dienoyl-CoA. This reaction is facilitated by the long-chain fatty-acid CoA ligase 1 protein, which adds a CoA moiety to appropriate acyl groups. Many acyl-CoA groups will then further react with other zwitterionic compounds such as carnitine (to form acylcarnitines) and amino acids (to form acyl amides). The carnitine needed to form acylcarnitines inside the cell is transported into the cell by the organic cation/carnitine transporter 2. In forming an acylcarnitine derivative, (7Z,9E)-dodeca-7,9-dienoyl-CoA reacts with L-carnitine to form (7Z,9E)-dodeca-7,9-dienoylcarnitine. This reaction is catalyzed by carnitine O-palmitoyltransferase. This enzyme resides in the mitochondrial outer membrane. While this reaction takes place, the (7Z,9E)-dodeca-7,9-dienoylcarnitine is moved into the mitochondrial intermembrane space. Following the reaction, the newly synthesized acylcarnitine is transported into the mitochondrial matrix by a mitochondrial carnitine/acylcarnitine carrier protein found in the mitochondrial inner membrane. Once in the matrix, (7Z,9E)-dodeca-7,9-dienoylcarnitine can react with the carnitine O-palmitoyltransferase 2 enzyme found in the mitochondrial inner membrane to once again form (7Z,9E)-dodeca-7,9-dienoyl-CoA and L-carnitine. (7Z,9E)-Dodeca-7,9-dienoyl-CoA then enters into the mitochondrial beta-oxidation pathway to form aceytl-CoA. Acetyl-CoA can go on to enter the TCA cycle, or it can react with L-carnitine to form L-acetylcarnitine in a reaction catalyzed by Carnitine O-acetyltransferase. This reaction can occur in both directions, and L-acetylcarnitine and CoA can react to form acetyl-CoA and L-carnitine in certain circumstances. Finally, acetyl-CoA in the cytosol can be catalyzed by acetyl-CoA carboxylase 1 to form malonyl-CoA, which inhibits the action of carnitine O-palmitoyltransferase 1, thereby preventing (7Z,9E)-dodeca-7,9-dienoylcarnitine from forming and thereby preventing it from being transported into the mitochondria.

## References
PMID 1607358, PMID 8584017, PMID 14702039, PMID 12189492, PMID 7892212

Pathway: Acylcarnitine (7Z,9E)-Dodeca-7,9-dienoylcarnitine (SMP0124032, PW125488)